Phosphatidylcholine biosynthesis in Oryza barthii

Class: Phospholipid metabolism. Proteins placed by automatic annotation (unreviewed entries).

Member: phosphatidyl-N-methylethanolamine N-methyltransferase (EC 2.1.1.71). Genes: OBART02G23850 (A0A0D3F7I9)
  a 1,2-diacyl-sn-glycero-3-phospho-N-methylethanolamine + S-adenosyl-L-methionine = a 1,2-diacyl-sn-glycero-3-phospho-N,N-dimethylethanolamine + S-adenosyl-L-homocysteine + H(+) [RHEA:32735]
  a 1,2-diacyl-sn-glycero-3-phospho-N,N-dimethylethanolamine + S-adenosyl-L-methionine = a 1,2-diacyl-sn-glycero-3-phosphocholine + S-adenosyl-L-homocysteine + H(+) [RHEA:32739]
